A KEGG organism pathway
Organism: Anaerostipes rhamnosivorans (Prokaryotes > Bacteria > Clostridia > Anaerostipes)
Projected from a reference pathway through KEGG orthologs, so not all of it need apply to this organism.

Reactions:
- UDP-N-acetyl-alpha-D-glucosamine => UDP-N-acetyl-3-(1-carboxyvinyl)-D-glucosamine. Phosphoenolpyruvate + UDP-N-acetyl-alpha-D-glucosamine <=> UDP-N-acetyl-3-(1-carboxyvinyl)-D-glucosamine + Orthophosphate (R00660, EC 2.5.1.7). Catalysed by UDP-N-acetylglucosamine 1-carboxyvinyltransferase: AR1Y2_3323.
- UDP-N-acetyl-3-(1-carboxyvinyl)-D-glucosamine => UDP-N-acetylmuramate. UDP-N-acetylmuramate + NAD+ <=> UDP-N-acetyl-3-(1-carboxyvinyl)-D-glucosamine + NADH + H+ (R03191, EC 1.3.1.98). Catalysed by UDP-N-acetylmuramate dehydrogenase: AR1Y2_2967.
- UDP-N-acetylmuramate => UDP-N-acetylmuramoyl-L-alanine. ATP + UDP-N-acetylmuramate + L-Alanine <=> ADP + Orthophosphate + UDP-N-acetylmuramoyl-L-alanine (R03193, EC 6.3.2.8). Catalysed by UDP-N-acetylmuramate--alanine ligase: AR1Y2_0068.
- UDP-N-acetylmuramoyl-L-alanine => UDP-N-acetylmuramoyl-L-alanyl-D-glutamate. ATP + UDP-N-acetylmuramoyl-L-alanine + D-Glutamate <=> ADP + Orthophosphate + UDP-N-acetylmuramoyl-L-alanyl-D-glutamate (R02783, EC 6.3.2.9). Catalysed by UDP-N-acetylmuramoylalanine--D-glutamate ligase: AR1Y2_2629.
- UDP-N-acetylmuramoyl-L-alanyl-gamma-D-glutamyl-L-lysine + D-Alanyl-D-alanine => UDPMurNAc(oyl-L-Ala-D-gamma-Glu-L-Lys-D-Ala-D-Ala). ATP + UDP-N-acetylmuramoyl-L-alanyl-gamma-D-glutamyl-L-lysine + D-Alanyl-D-alanine <=> ADP + Orthophosphate + UDPMurNAc(oyl-L-Ala-D-gamma-Glu-L-Lys-D-Ala-D-Ala) (R04573, EC 6.3.2.10). Catalysed by UDP-N-acetylmuramoyl-tripeptide--D-alanyl-D-alanine ligase: AR1Y2_2930.
- UDPMurNAc(oyl-L-Ala-D-gamma-Glu-L-Lys-D-Ala-D-Ala) + di-trans,poly-cis-Undecaprenyl phosphate => MurAc(oyl-L-Ala-D-gamma-Glu-L-Lys-D-Ala-D-Ala)-diphospho-undecaprenol. UDPMurNAc(oyl-L-Ala-D-gamma-Glu-L-Lys-D-Ala-D-Ala) + di-trans,poly-cis-Undecaprenyl phosphate <=> UMP + MurAc(oyl-L-Ala-D-gamma-Glu-L-Lys-D-Ala-D-Ala)-diphospho-undecaprenol (R05629, EC 2.7.8.13). Catalysed by phospho-N-acetylmuramoyl-pentapeptide-transferase: AR1Y2_2630.
- MurAc(oyl-L-Ala-D-gamma-Glu-L-Lys-D-Ala-D-Ala)-diphospho-undecaprenol => Undecaprenyl-diphospho-N-acetylmuramoyl-(N-acetylglucosamine)-L-alanyl-gamma-D-glutamyl-L-lysyl-D-alanyl-D-alanine. MurAc(oyl-L-Ala-D-gamma-Glu-L-Lys-D-Ala-D-Ala)-diphospho-undecaprenol + UDP-N-acetyl-alpha-D-glucosamine <=> Undecaprenyl-diphospho-N-acetylmuramoyl-(N-acetylglucosamine)-L-alanyl-gamma-D-glutamyl-L-lysyl-D-alanyl-D-alanine + UDP (R05662, EC 2.4.1.227). Catalysed by UDP-N-acetylglucosamine--N-acetylmuramyl-(pentapeptide) pyrophosphoryl-undecaprenol N-acetylglucosamine transferase: AR1Y2_3511.
- UDP-N-acetylmuramoyl-L-alanyl-D-glutamate => UDP-N-acetylmuramoyl-L-alanyl-gamma-D-glutamyl-meso-2,6-diaminopimelate. ATP + UDP-N-acetylmuramoyl-L-alanyl-D-glutamate + meso-2,6-Diaminoheptanedioate <=> ADP + Orthophosphate + UDP-N-acetylmuramoyl-L-alanyl-gamma-D-glutamyl-meso-2,6-diaminopimelate (R02788, EC 6.3.2.13). Catalysed by UDP-N-acetylmuramoyl-L-alanyl-D-glutamate--2,6-diaminopimelate ligase: AR1Y2_1380.
- UDP-N-acetylmuramoyl-L-alanyl-gamma-D-glutamyl-meso-2,6-diaminopimelate + D-Alanyl-D-alanine => UDP-N-acetylmuramoyl-L-alanyl-D-glutamyl-6-carboxy-L-lysyl-D-alanyl-D-alanine. ATP + UDP-N-acetylmuramoyl-L-alanyl-gamma-D-glutamyl-meso-2,6-diaminopimelate + D-Alanyl-D-alanine <=> ADP + Orthophosphate + UDP-N-acetylmuramoyl-L-alanyl-D-glutamyl-6-carboxy-L-lysyl-D-alanyl-D-alanine (R04617, EC 6.3.2.10). Catalysed by UDP-N-acetylmuramoyl-tripeptide--D-alanyl-D-alanine ligase: AR1Y2_2930.
- UDP-N-acetylmuramoyl-L-alanyl-D-glutamyl-6-carboxy-L-lysyl-D-alanyl-D-alanine + di-trans,poly-cis-Undecaprenyl phosphate => Undecaprenyl-diphospho-N-acetylmuramoyl-L-alanyl-D-glutamyl-meso-2,6-diaminopimeloyl-D-alanyl-D-alanine. UDP-N-acetylmuramoyl-L-alanyl-D-glutamyl-6-carboxy-L-lysyl-D-alanyl-D-alanine + di-trans,poly-cis-Undecaprenyl phosphate <=> UMP + Undecaprenyl-diphospho-N-acetylmuramoyl-L-alanyl-D-glutamyl-meso-2,6-diaminopimeloyl-D-alanyl-D-alanine (R05630, EC 2.7.8.13). Catalysed by phospho-N-acetylmuramoyl-pentapeptide-transferase: AR1Y2_2630.
- Undecaprenyl-diphospho-N-acetylmuramoyl-L-alanyl-D-glutamyl-meso-2,6-diaminopimeloyl-D-alanyl-D-alanine => Undecaprenyl-diphospho-N-acetylmuramoyl-(N-acetylglucosamine)-L-alanyl-D-glutamyl-meso-2,6-diaminopimeloyl-D-alanyl-D-alanine. Undecaprenyl-diphospho-N-acetylmuramoyl-L-alanyl-D-glutamyl-meso-2,6-diaminopimeloyl-D-alanyl-D-alanine + UDP-N-acetyl-alpha-D-glucosamine <=> Undecaprenyl-diphospho-N-acetylmuramoyl-(N-acetylglucosamine)-L-alanyl-D-glutamyl-meso-2,6-diaminopimeloyl-D-alanyl-D-alanine + UDP (R05032, EC 2.4.1.227). Catalysed by UDP-N-acetylglucosamine--N-acetylmuramyl-(pentapeptide) pyrophosphoryl-undecaprenol N-acetylglucosamine transferase: AR1Y2_3511.
- UDP-N-acetyl-3-(1-carboxyvinyl)-D-glucosamine => UDP-N-acetylmuramate. UDP-N-acetylmuramate + NADP+ <=> UDP-N-acetyl-3-(1-carboxyvinyl)-D-glucosamine + NADPH + H+ (R03192, EC 1.3.1.98). Catalysed by UDP-N-acetylmuramate dehydrogenase: AR1Y2_2967.
- D-Alanine <=> D-Alanyl-D-alanine. ATP + 2 D-Alanine <=> ADP + Orthophosphate + D-Alanyl-D-alanine (R01150, EC 6.3.2.4). Catalysed by D-alanine-D-alanine ligase: AR1Y2_0471.
- trans,trans-Farnesyl diphosphate => di-trans,poly-cis-Undecaprenyl diphosphate. trans,trans-Farnesyl diphosphate + 8 Isopentenyl diphosphate <=> di-trans,poly-cis-Undecaprenyl diphosphate + 8 Diphosphate (R06447, EC 2.5.1.31). Catalysed by undecaprenyl diphosphate synthase: AR1Y2_1824.
- di-trans,poly-cis-Undecaprenyl diphosphate => di-trans,poly-cis-Undecaprenyl phosphate. di-trans,poly-cis-Undecaprenyl diphosphate + H2O <=> di-trans,poly-cis-Undecaprenyl phosphate + Orthophosphate (R05627, EC 3.6.1.27). Catalysed by undecaprenyl-diphosphatase: AR1Y2_0671, AR1Y2_1394.

Other genes on the map:
- AR1Y2_2256: Cell division protein FtsW [K03588; EC 2.4.99.28]
- AR1Y2_2628: Cell division protein FtsW [K03588; EC 2.4.99.28]
- AR1Y2_1208: Multimodular transpeptidase-transglycosylase [K05366; EC 2.4.99.28, 3.4.16.4]
- AR1Y2_2301: Cell division protein FtsI [Peptidoglycan synthetase] - Penicillin-binding protein 2 (PBP-2) [K05515; EC 3.4.16.4]
- AR1Y2_0573: D-alanyl-D-alanine carboxypeptidase [K07258; EC 3.4.16.4]
- AR1Y2_2199: D-alanyl-D-alanine carboxypeptidase [K07258; EC 3.4.16.4]
- AR1Y2_2253: D-alanyl-D-alanine carboxypeptidase [K07258; EC 3.4.16.4]
- AR1Y2_2295: D-alanyl-D-alanine carboxypeptidase [K07258; EC 3.4.16.4]
- AR1Y2_2768: D-alanyl-D-alanine carboxypeptidase [K07258; EC 3.4.16.4]
- AR1Y2_1536: D-alanyl-D-alanine carboxypeptidase [K07260; EC 3.4.17.14]
- AR1Y2_0064: Multimodular transpeptidase-transglycosylase [K18770; EC 2.4.99.28, 3.4.16.4]

This pathway is Peptidoglycan biosynthesis - Anaerostipes rhamnosivorans.
KEGG pathway arf00550
Class: Metabolism > Glycan biosynthesis and metabolism

Peptidoglycan is a macromolecule made of long aminosugar strands cross-linked by short peptides. It forms the cell wall in bacteria surrounding the cytoplasmic membrane. The glycan strands are typically comprised of repeating N-acetylglucosamine (GlcNAc) and N-acetylmuramic acid (MurNAc) disaccharides. Each MurNAc is linked to a peptide of three to five amino acid residues. Disaccharide subunits are first assembled on the cytoplasmic side of the bacterial membrane on a polyisoprenoid anchor (lipid I and II). Polymerization of disaccharide subunits by transglycosylases and cross-linking of glycan strands by transpeptidases occur on the other side of the membrane. Bacterial cell wall biosynthesis inhibitors form a major class of antibiotics.
